Lipoprotein biosynthesis (signal peptide cleavage) in Finegoldia magna ATCC 29328

Class: Protein modification. Proteins placed by automatic annotation (unreviewed entries).

Other members. Genes: lspA (FMG_0639, B0S117)
